Organism: Asanoa hainanensis. Proteins placed by automatic annotation (unreviewed entries).

Sub-pathway: selenocysteinyl-tRNA(Sec) from L-seryl-tRNA(Sec) (bacterial route)
Step 1 of 1: L-seryl-tRNA(Sec) selenium transferase (EC 2.9.1.1). Genes: selA (SAMN05421812_106187, A0A239MQA7)
  L-seryl-tRNA(Sec) + selenophosphate + H(+) = L-selenocysteinyl-tRNA(Sec) + phosphate [RHEA:22728]

Pathway: selenocysteinyl-tRNA(Sec) biosynthesis (aminoacyl-trna biosynthesis) in Asanoa hainanensis.
